Alpha-ribazole biosynthesis in Gordonia araii NBRC 100433

Class: Nucleoside biosynthesis. Proteins placed by automatic annotation (unreviewed entries).

Sub-pathway: alpha-ribazole from 5,6-dimethylbenzimidazole
Step 1 of 2: nicotinate-nucleotide--dimethylbenzimidazole phosphoribosyltransferase (EC 2.4.2.21). Genes: cobT (GOARA_089_00060, G7H7J9)
  5,6-dimethylbenzimidazole + nicotinate beta-D-ribonucleotide = alpha-ribazole 5'-phosphate + nicotinate + H(+) [RHEA:11196]
